# LOC_Os02g47810 targets (part 3 of 6)

Organism: Oryza sativa Japonica Group
Source: PlantRegMap

Genes with the motif in their promoter, continued:
LOC_Os03g64340, LOC_Os03g64350, LOC_Os03g64360, LOC_Os03g64390, LOC_Os03g64400, LOC_Os04g01110, LOC_Os04g01160, LOC_Os04g01240, LOC_Os04g01250, LOC_Os04g01354, LOC_Os04g01510, LOC_Os04g01520, LOC_Os04g01530, LOC_Os04g01540, LOC_Os04g01570, LOC_Os04g01650, LOC_Os04g01720, LOC_Os04g01730, LOC_Os04g01790, LOC_Os04g01800, LOC_Os04g01810, LOC_Os04g01900, LOC_Os04g01940, LOC_Os04g01990, LOC_Os04g02000,
LOC_Os04g02080, LOC_Os04g02090, LOC_Os04g02100, LOC_Os04g02140, LOC_Os04g02450, LOC_Os04g02510, LOC_Os04g02560, LOC_Os04g02610, LOC_Os04g02950, LOC_Os04g03020, LOC_Os04g03190, LOC_Os04g03210, LOC_Os04g03230, LOC_Os04g03290, LOC_Os04g03430, LOC_Os04g03530, LOC_Os04g03600, LOC_Os04g03610, LOC_Os04g03820, LOC_Os04g03830, LOC_Os04g03860, LOC_Os04g03970, LOC_Os04g03990, LOC_Os04g04010, LOC_Os04g04030,
LOC_Os04g04080, LOC_Os04g04210, LOC_Os04g04254, LOC_Os04g04470, LOC_Os04g04560, LOC_Os04g04610, LOC_Os04g04740, LOC_Os04g04890, LOC_Os04g05060, LOC_Os04g05080, LOC_Os04g05120, LOC_Os04g05280, LOC_Os04g05430, LOC_Os04g05700, LOC_Os04g05790, LOC_Os04g06170, LOC_Os04g06230, LOC_Os04g06260, LOC_Os04g06300, LOC_Os04g06420, LOC_Os04g06490, LOC_Os04g06630, LOC_Os04g06770, LOC_Os04g06830, LOC_Os04g06840,
LOC_Os04g07070, LOC_Os04g07120, LOC_Os04g07400, LOC_Os04g07460, LOC_Os04g07500, LOC_Os04g07540, LOC_Os04g07600, LOC_Os04g07620, LOC_Os04g07640, LOC_Os04g07700, LOC_Os04g07830, LOC_Os04g07944, LOC_Os04g08034, LOC_Os04g08060, LOC_Os04g08070, LOC_Os04g08150, LOC_Os04g08160, LOC_Os04g08170, LOC_Os04g08230, LOC_Os04g08280, LOC_Os04g08300, LOC_Os04g08350, LOC_Os04g08390, LOC_Os04g08410, LOC_Os04g08450,
LOC_Os04g08550, LOC_Os04g08740, LOC_Os04g08760, LOC_Os04g08840, LOC_Os04g09450, LOC_Os04g09520, LOC_Os04g09530, LOC_Os04g09570, LOC_Os04g09700, LOC_Os04g09730, LOC_Os04g09780, LOC_Os04g09820, LOC_Os04g09880, LOC_Os04g09900, LOC_Os04g10050, LOC_Os04g10210, LOC_Os04g10214, LOC_Os04g10290, LOC_Os04g10330, LOC_Os04g10350, LOC_Os04g10380, LOC_Os04g10390, LOC_Os04g10400, LOC_Os04g10460, LOC_Os04g10530,
LOC_Os04g10550, LOC_Os04g10569, LOC_Os04g10590, LOC_Os04g10600, LOC_Os04g10750, LOC_Os04g10790, LOC_Os04g10870, LOC_Os04g11100, LOC_Os04g11120, LOC_Os04g11165, LOC_Os04g11370, LOC_Os04g11440, LOC_Os04g11480, LOC_Os04g11620, LOC_Os04g11660, LOC_Os04g11910, LOC_Os04g11970, LOC_Os04g11990, LOC_Os04g12020, LOC_Os04g12400, LOC_Os04g12440, LOC_Os04g12570, LOC_Os04g12790, LOC_Os04g12820, LOC_Os04g12850,
LOC_Os04g12880, LOC_Os04g13140, LOC_Os04g13150, LOC_Os04g13170, LOC_Os04g13330, LOC_Os04g13340, LOC_Os04g13410, LOC_Os04g13470, LOC_Os04g13590, LOC_Os04g13730, LOC_Os04g14020, LOC_Os04g14040, LOC_Os04g14160, LOC_Os04g14204, LOC_Os04g14220, LOC_Os04g14410, LOC_Os04g14460, LOC_Os04g14470, LOC_Os04g14610, LOC_Os04g14710, LOC_Os04g14760, LOC_Os04g14780, LOC_Os04g14790, LOC_Os04g14810, LOC_Os04g15640,
LOC_Os04g15840, LOC_Os04g15910, LOC_Os04g15970, LOC_Os04g16070, LOC_Os04g16140, LOC_Os04g16160, LOC_Os04g16260, LOC_Os04g16459, LOC_Os04g16530, LOC_Os04g16600, LOC_Os04g16640, LOC_Os04g16726, LOC_Os04g16728, LOC_Os04g16732, LOC_Os04g16734, LOC_Os04g16736, LOC_Os04g16740, LOC_Os04g16742, LOC_Os04g16745, LOC_Os04g16762, LOC_Os04g16772, LOC_Os04g16775, LOC_Os04g16816, LOC_Os04g16818, LOC_Os04g16822,
LOC_Os04g16826, LOC_Os04g16832, LOC_Os04g16834, LOC_Os04g16838, LOC_Os04g16846, LOC_Os04g16854, LOC_Os04g16872, LOC_Os04g16876, LOC_Os04g16880, LOC_Os04g16882, LOC_Os04g16940, LOC_Os04g17080, LOC_Os04g17150, LOC_Os04g17220, LOC_Os04g17310, LOC_Os04g17340, LOC_Os04g17430, LOC_Os04g17470, LOC_Os04g17500, LOC_Os04g17510, LOC_Os04g17669, LOC_Os04g17780, LOC_Os04g17789, LOC_Os04g17820, LOC_Os04g17840,
LOC_Os04g17870, LOC_Os04g17880, LOC_Os04g17920, LOC_Os04g17950, LOC_Os04g18150, LOC_Os04g18200, LOC_Os04g18310, LOC_Os04g18510, LOC_Os04g18540, LOC_Os04g18600, LOC_Os04g18690, LOC_Os04g18700, LOC_Os04g18810, LOC_Os04g18970, LOC_Os04g19040, LOC_Os04g19080, LOC_Os04g19150, LOC_Os04g19200, LOC_Os04g19260, LOC_Os04g19410, LOC_Os04g19620, LOC_Os04g19650, LOC_Os04g19670, LOC_Os04g19740, LOC_Os04g19820,
LOC_Os04g19850, LOC_Os04g19880, LOC_Os04g19960, LOC_Os04g20200, LOC_Os04g20210, LOC_Os04g20320, LOC_Os04g20350, LOC_Os04g20474, LOC_Os04g20640, LOC_Os04g20690, LOC_Os04g20720, LOC_Os04g20774, LOC_Os04g20790, LOC_Os04g20910, LOC_Os04g21080, LOC_Os04g21170, LOC_Os04g21250, LOC_Os04g21350, LOC_Os04g21360, LOC_Os04g21420, LOC_Os04g21450, LOC_Os04g21500, LOC_Os04g21520, LOC_Os04g21560, LOC_Os04g21600,
LOC_Os04g21740, LOC_Os04g21810, LOC_Os04g22030, LOC_Os04g22110, LOC_Os04g22120, LOC_Os04g22220, LOC_Os04g22290, LOC_Os04g22340, LOC_Os04g22450, LOC_Os04g22480, LOC_Os04g22670, LOC_Os04g22700, LOC_Os04g22720, LOC_Os04g22860, LOC_Os04g22880, LOC_Os04g22950, LOC_Os04g23210, LOC_Os04g23220, LOC_Os04g23230, LOC_Os04g23350, LOC_Os04g23360, LOC_Os04g23580, LOC_Os04g23720, LOC_Os04g24140, LOC_Os04g24160,
LOC_Os04g24200, LOC_Os04g24250, LOC_Os04g24310, LOC_Os04g24490, LOC_Os04g24600, LOC_Os04g24670, LOC_Os04g24710, LOC_Os04g25140, LOC_Os04g25190, LOC_Os04g25280, LOC_Os04g25300, LOC_Os04g25360, LOC_Os04g25410, LOC_Os04g25510, LOC_Os04g25520, LOC_Os04g25540, LOC_Os04g25570, LOC_Os04g25580, LOC_Os04g25680, LOC_Os04g25800, LOC_Os04g25910, LOC_Os04g25990, LOC_Os04g26120, LOC_Os04g26130, LOC_Os04g26170,
LOC_Os04g26190, LOC_Os04g26270, LOC_Os04g26380, LOC_Os04g26470, LOC_Os04g26620, LOC_Os04g26690, LOC_Os04g26750, LOC_Os04g26790, LOC_Os04g26960, LOC_Os04g26980, LOC_Os04g27060, LOC_Os04g27070, LOC_Os04g27310, LOC_Os04g27430, LOC_Os04g27500, LOC_Os04g27550, LOC_Os04g27560, LOC_Os04g27580, LOC_Os04g27710, LOC_Os04g27720, LOC_Os04g27730, LOC_Os04g27790, LOC_Os04g27810, LOC_Os04g27840, LOC_Os04g27850,
LOC_Os04g27890, LOC_Os04g28040, LOC_Os04g28350, LOC_Os04g28500, LOC_Os04g28620, LOC_Os04g28630, LOC_Os04g28810, LOC_Os04g28870, LOC_Os04g29050, LOC_Os04g29130, LOC_Os04g29224, LOC_Os04g29500, LOC_Os04g29600, LOC_Os04g29680, LOC_Os04g29780, LOC_Os04g29800, LOC_Os04g29950, LOC_Os04g30170, LOC_Os04g30180, LOC_Os04g30190, LOC_Os04g30200, LOC_Os04g30210, LOC_Os04g30220, LOC_Os04g30370, LOC_Os04g30450,
LOC_Os04g30460, LOC_Os04g30490, LOC_Os04g30510, LOC_Os04g30520, LOC_Os04g30580, LOC_Os04g30600, LOC_Os04g30760, LOC_Os04g30770, LOC_Os04g30780, LOC_Os04g30800, LOC_Os04g30830, LOC_Os04g30860, LOC_Os04g30880, LOC_Os04g30950, LOC_Os04g30980, LOC_Os04g31040, LOC_Os04g31050, LOC_Os04g31070, LOC_Os04g31140, LOC_Os04g31210, LOC_Os04g31230, LOC_Os04g31250, LOC_Os04g31330, LOC_Os04g31470, LOC_Os04g31520,
LOC_Os04g31540, LOC_Os04g31590, LOC_Os04g31610, LOC_Os04g31640, LOC_Os04g31690, LOC_Os04g31790, LOC_Os04g31804, LOC_Os04g31880, LOC_Os04g31910, LOC_Os04g31940, LOC_Os04g32030, LOC_Os04g32050, LOC_Os04g32060, LOC_Os04g32100, LOC_Os04g32140, LOC_Os04g32150, LOC_Os04g32220, LOC_Os04g32270, LOC_Os04g32300, LOC_Os04g32420, LOC_Os04g32480, LOC_Os04g32500, LOC_Os04g32510, LOC_Os04g32560, LOC_Os04g32570,
LOC_Os04g32580, LOC_Os04g32590, LOC_Os04g32600, LOC_Os04g32670, LOC_Os04g32690, LOC_Os04g32710, LOC_Os04g32860, LOC_Os04g32870, LOC_Os04g32930, LOC_Os04g32950, LOC_Os04g33030, LOC_Os04g33080, LOC_Os04g33160, LOC_Os04g33200, LOC_Os04g33220, LOC_Os04g33380, LOC_Os04g33460, LOC_Os04g33470, LOC_Os04g33480, LOC_Os04g33490, LOC_Os04g33500, LOC_Os04g33570, LOC_Os04g33590, LOC_Os04g33600, LOC_Os04g33680,
LOC_Os04g33740, LOC_Os04g33770, LOC_Os04g33830, LOC_Os04g33860, LOC_Os04g33870, LOC_Os04g33980, LOC_Os04g34000, LOC_Os04g34110, LOC_Os04g34120, LOC_Os04g34250, LOC_Os04g34350, LOC_Os04g34380, LOC_Os04g34450, LOC_Os04g34460, LOC_Os04g34620, LOC_Os04g34630, LOC_Os04g34670, LOC_Os04g34750, LOC_Os04g34880, LOC_Os04g34900, LOC_Os04g34930, LOC_Os04g34940, LOC_Os04g34970, LOC_Os04g34976, LOC_Os04g35070,
LOC_Os04g35090, LOC_Os04g35140, LOC_Os04g35170, LOC_Os04g35180, LOC_Os04g35190, LOC_Os04g35200, LOC_Os04g35210, LOC_Os04g35220, LOC_Os04g35240, LOC_Os04g35290, LOC_Os04g35380, LOC_Os04g35410, LOC_Os04g35420, LOC_Os04g35630, LOC_Os04g35650, LOC_Os04g35680, LOC_Os04g35700, LOC_Os04g35720, LOC_Os04g35750, LOC_Os04g35780, LOC_Os04g35790, LOC_Os04g35840, LOC_Os04g35860, LOC_Os04g35890, LOC_Os04g35900,
LOC_Os04g36050, LOC_Os04g36070, LOC_Os04g36600, LOC_Os04g36630, LOC_Os04g36640, LOC_Os04g36700, LOC_Os04g36750, LOC_Os04g36780, LOC_Os04g36820, LOC_Os04g36830, LOC_Os04g36859, LOC_Os04g36910, LOC_Os04g37450, LOC_Os04g37540, LOC_Os04g37630, LOC_Os04g37670, LOC_Os04g37904, LOC_Os04g37920, LOC_Os04g37940, LOC_Os04g38010, LOC_Os04g38120, LOC_Os04g38160, LOC_Os04g38220, LOC_Os04g38240, LOC_Os04g38250,
LOC_Os04g38300, LOC_Os04g38330, LOC_Os04g38340, LOC_Os04g38350, LOC_Os04g38390, LOC_Os04g38430, LOC_Os04g38460, LOC_Os04g38480, LOC_Os04g38490, LOC_Os04g38510, LOC_Os04g38540, LOC_Os04g38570, LOC_Os04g38580, LOC_Os04g38600, LOC_Os04g38680, LOC_Os04g38730, LOC_Os04g38790, LOC_Os04g38810, LOC_Os04g38830, LOC_Os04g38850, LOC_Os04g38880, LOC_Os04g38960, LOC_Os04g38970, LOC_Os04g38980, LOC_Os04g38990,
LOC_Os04g39020, LOC_Os04g39090, LOC_Os04g39110, LOC_Os04g39140, LOC_Os04g39210, LOC_Os04g39330, LOC_Os04g39340, LOC_Os04g39430, LOC_Os04g39440, LOC_Os04g39470, LOC_Os04g39650, LOC_Os04g39770, LOC_Os04g39840, LOC_Os04g39880, LOC_Os04g39990, LOC_Os04g40020, LOC_Os04g40040, LOC_Os04g40060, LOC_Os04g40130, LOC_Os04g40350, LOC_Os04g40360, LOC_Os04g40370, LOC_Os04g40380, LOC_Os04g40560, LOC_Os04g40570,
LOC_Os04g40590, LOC_Os04g40600, LOC_Os04g40730, LOC_Os04g40860, LOC_Os04g40910, LOC_Os04g40970, LOC_Os04g40980, LOC_Os04g41000, LOC_Os04g41110, LOC_Os04g41170, LOC_Os04g41200, LOC_Os04g41238, LOC_Os04g41270, LOC_Os04g41320, LOC_Os04g41330, LOC_Os04g41340, LOC_Os04g41490, LOC_Os04g41540, LOC_Os04g41580, LOC_Os04g41660, LOC_Os04g41670, LOC_Os04g41710, LOC_Os04g41830, LOC_Os04g41980, LOC_Os04g42090,
LOC_Os04g42095, LOC_Os04g42100, LOC_Os04g42110, LOC_Os04g42150, LOC_Os04g42174, LOC_Os04g42230, LOC_Os04g42290, LOC_Os04g42330, LOC_Os04g42430, LOC_Os04g42610, LOC_Os04g42634, LOC_Os04g42670, LOC_Os04g42770, LOC_Os04g42850, LOC_Os04g42950, LOC_Os04g42980, LOC_Os04g43020, LOC_Os04g43060, LOC_Os04g43070, LOC_Os04g43164, LOC_Os04g43490, LOC_Os04g43880, LOC_Os04g43890, LOC_Os04g43922, LOC_Os04g44080,
LOC_Os04g44150, LOC_Os04g44160, LOC_Os04g44180, LOC_Os04g44190, LOC_Os04g44300, LOC_Os04g44340, LOC_Os04g44354, LOC_Os04g44370, LOC_Os04g44400, LOC_Os04g44470, LOC_Os04g44580, LOC_Os04g44630, LOC_Os04g44660, LOC_Os04g44760, LOC_Os04g44840, LOC_Os04g44940, LOC_Os04g44980, LOC_Os04g45140, LOC_Os04g45160, LOC_Os04g45200, LOC_Os04g45210, LOC_Os04g45310, LOC_Os04g45370, LOC_Os04g45440, LOC_Os04g45490,
LOC_Os04g45600, LOC_Os04g45650, LOC_Os04g45690, LOC_Os04g45710, LOC_Os04g45730, LOC_Os04g45770, LOC_Os04g45821, LOC_Os04g45850, LOC_Os04g45970, LOC_Os04g45980, LOC_Os04g46110, LOC_Os04g46180, LOC_Os04g46250, LOC_Os04g46280, LOC_Os04g46300, LOC_Os04g46320, LOC_Os04g46384, LOC_Os04g46400, LOC_Os04g46410, LOC_Os04g46450, LOC_Os04g46560, LOC_Os04g46600, LOC_Os04g46940, LOC_Os04g46990, LOC_Os04g47000,
LOC_Os04g47040, LOC_Os04g47110, LOC_Os04g47140, LOC_Os04g47160, LOC_Os04g47180, LOC_Os04g47240, LOC_Os04g47280, LOC_Os04g47310, LOC_Os04g47320, LOC_Os04g47360, LOC_Os04g47390, LOC_Os04g47555, LOC_Os04g47610, LOC_Os04g47620, LOC_Os04g47760, LOC_Os04g47930, LOC_Os04g47960, LOC_Os04g47990, LOC_Os04g48010, LOC_Os04g48020, LOC_Os04g48070, LOC_Os04g48110, LOC_Os04g48130, LOC_Os04g48300, LOC_Os04g48470,
LOC_Os04g48530, LOC_Os04g48760, LOC_Os04g48770, LOC_Os04g48780, LOC_Os04g48790, LOC_Os04g48830, LOC_Os04g48840, LOC_Os04g48950, LOC_Os04g48980, LOC_Os04g49110, LOC_Os04g49230, LOC_Os04g49370, LOC_Os04g49394, LOC_Os04g49490, LOC_Os04g49540, LOC_Os04g49550, LOC_Os04g49600, LOC_Os04g49620, LOC_Os04g49748, LOC_Os04g49830, LOC_Os04g49850, LOC_Os04g49980, LOC_Os04g50060, LOC_Os04g50080, LOC_Os04g50164,
LOC_Os04g50192, LOC_Os04g50196, LOC_Os04g50200, LOC_Os04g50730, LOC_Os04g50740, LOC_Os04g50864, LOC_Os04g50970, LOC_Os04g51020, LOC_Os04g51060, LOC_Os04g51100, LOC_Os04g51130, LOC_Os04g51220, LOC_Os04g51310, LOC_Os04g51320, LOC_Os04g51400, LOC_Os04g51404, LOC_Os04g51440, LOC_Os04g51590, LOC_Os04g51690, LOC_Os04g51794, LOC_Os04g51800, LOC_Os04g51840, LOC_Os04g51910, LOC_Os04g51930, LOC_Os04g51950,
LOC_Os04g51980, LOC_Os04g52020, LOC_Os04g52030, LOC_Os04g52074, LOC_Os04g52130, LOC_Os04g52164, LOC_Os04g52210, LOC_Os04g52230, LOC_Os04g52310, LOC_Os04g52330, LOC_Os04g52380, LOC_Os04g52450, LOC_Os04g52510, LOC_Os04g52570, LOC_Os04g52580, LOC_Os04g52600, LOC_Os04g52640, LOC_Os04g52725, LOC_Os04g52830, LOC_Os04g52840, LOC_Os04g52850, LOC_Os04g52880, LOC_Os04g53000, LOC_Os04g53010, LOC_Os04g53020,
LOC_Os04g53070, LOC_Os04g53190, LOC_Os04g53195, LOC_Os04g53210, LOC_Os04g53310, LOC_Os04g53360, LOC_Os04g53440, LOC_Os04g53460, LOC_Os04g53670, LOC_Os04g53740, LOC_Os04g53800, LOC_Os04g53950, LOC_Os04g53996, LOC_Os04g54080, LOC_Os04g54100, LOC_Os04g54200, LOC_Os04g54210, LOC_Os04g54240, LOC_Os04g54360, LOC_Os04g54420, LOC_Os04g54474, LOC_Os04g54590, LOC_Os04g54620, LOC_Os04g54850, LOC_Os04g54870,
LOC_Os04g54970, LOC_Os04g55030, LOC_Os04g55050, LOC_Os04g55070, LOC_Os04g55090, LOC_Os04g55190, LOC_Os04g55210, LOC_Os04g55360, LOC_Os04g55370, LOC_Os04g55480, LOC_Os04g55510, LOC_Os04g55570, LOC_Os04g55640, LOC_Os04g55660, LOC_Os04g55750, LOC_Os04g55810, LOC_Os04g55840, LOC_Os04g55890, LOC_Os04g55920, LOC_Os04g55930, LOC_Os04g56000, LOC_Os04g56020, LOC_Os04g56070, LOC_Os04g56190, LOC_Os04g56340,
LOC_Os04g56405, LOC_Os04g56490, LOC_Os04g56500, LOC_Os04g56510, LOC_Os04g56590, LOC_Os04g56610, LOC_Os04g56640, LOC_Os04g56646, LOC_Os04g56690, LOC_Os04g56740, LOC_Os04g56750, LOC_Os04g56820, LOC_Os04g56890, LOC_Os04g56920, LOC_Os04g56939, LOC_Os04g56995, LOC_Os04g57050, LOC_Os04g57070, LOC_Os04g57180, LOC_Os04g57200, LOC_Os04g57220, LOC_Os04g57240, LOC_Os04g57290, LOC_Os04g57400, LOC_Os04g57440,
LOC_Os04g57500, LOC_Os04g57510, LOC_Os04g57550, LOC_Os04g57570, LOC_Os04g57600, LOC_Os04g57620, LOC_Os04g57640, LOC_Os04g57680, LOC_Os04g57720, LOC_Os04g57739, LOC_Os04g57860, LOC_Os04g57880, LOC_Os04g57900, LOC_Os04g58000, LOC_Os04g58020, LOC_Os04g58030, LOC_Os04g58060, LOC_Os04g58080, LOC_Os04g58110, LOC_Os04g58240, LOC_Os04g58250, LOC_Os04g58280, LOC_Os04g58310, LOC_Os04g58370, LOC_Os04g58410,
LOC_Os04g58470, LOC_Os04g58504, LOC_Os04g58520, LOC_Os04g58560, LOC_Os04g58564, LOC_Os04g58570, LOC_Os04g58590, LOC_Os04g58600, LOC_Os04g58650, LOC_Os04g58710, LOC_Os04g58750, LOC_Os04g58880, LOC_Os04g58900, LOC_Os04g58910, LOC_Os04g58960, LOC_Os04g59000, LOC_Os04g59030, LOC_Os04g59060, LOC_Os04g59394, LOC_Os04g59430, LOC_Os04g59494, LOC_Os04g59520, LOC_Os04g59580, LOC_Os05g01002, LOC_Os05g01020,
LOC_Os05g01040, LOC_Os05g01060, LOC_Os05g01080, LOC_Os05g01100, LOC_Os05g01170, LOC_Os05g01190, LOC_Os05g01200, LOC_Os05g01256, LOC_Os05g01320, LOC_Os05g01330, LOC_Os05g01450, LOC_Os05g01470, LOC_Os05g01490, LOC_Os05g01500, LOC_Os05g01520, LOC_Os05g01540, LOC_Os05g01550, LOC_Os05g01600, LOC_Os05g01620, LOC_Os05g01630, LOC_Os05g01670, LOC_Os05g01690, LOC_Os05g01780, LOC_Os05g01820, LOC_Os05g01940,
LOC_Os05g02050, LOC_Os05g02060, LOC_Os05g02130, LOC_Os05g02140, LOC_Os05g02150, LOC_Os05g02220, LOC_Os05g02240, LOC_Os05g02300, LOC_Os05g02350, LOC_Os05g02390, LOC_Os05g02435, LOC_Os05g02450, LOC_Os05g02510, LOC_Os05g02630, LOC_Os05g02640, LOC_Os05g02670, LOC_Os05g02760, LOC_Os05g02780, LOC_Os05g02820, LOC_Os05g02940, LOC_Os05g02980, LOC_Os05g03000, LOC_Os05g03010, LOC_Os05g03040, LOC_Os05g03060,
LOC_Os05g03090, LOC_Os05g03130, LOC_Os05g03299, LOC_Os05g03310, LOC_Os05g03330, LOC_Os05g03339, LOC_Os05g03410, LOC_Os05g03420, LOC_Os05g03450, LOC_Os05g03520, LOC_Os05g03540, LOC_Os05g03590, LOC_Os05g03630, LOC_Os05g03750, LOC_Os05g03760, LOC_Os05g03780, LOC_Os05g03830, LOC_Os05g03860, LOC_Os05g03870, LOC_Os05g03900, LOC_Os05g03972, LOC_Os05g04040, LOC_Os05g04050, LOC_Os05g04070, LOC_Os05g04160,
LOC_Os05g04215, LOC_Os05g04270, LOC_Os05g04320, LOC_Os05g04340, LOC_Os05g04370, LOC_Os05g04380, LOC_Os05g04480, LOC_Os05g04490, LOC_Os05g04520, LOC_Os05g04540, LOC_Os05g04600, LOC_Os05g04620, LOC_Os05g04630, LOC_Os05g04660, LOC_Os05g04670, LOC_Os05g04690, LOC_Os05g04940, LOC_Os05g05020, LOC_Os05g05030, LOC_Os05g05120, LOC_Os05g05160, LOC_Os05g05250, LOC_Os05g05270, LOC_Os05g05280, LOC_Os05g05354,
LOC_Os05g05390, LOC_Os05g05440, LOC_Os05g05450, LOC_Os05g05580, LOC_Os05g05600, LOC_Os05g05740, LOC_Os05g05760, LOC_Os05g05790, LOC_Os05g05820, LOC_Os05g05900, LOC_Os05g05910, LOC_Os05g05920, LOC_Os05g06160, LOC_Os05g06220, LOC_Os05g06270, LOC_Os05g06280, LOC_Os05g06300, LOC_Os05g06340, LOC_Os05g06420, LOC_Os05g06470, LOC_Os05g06490, LOC_Os05g06500, LOC_Os05g06510, LOC_Os05g06630, LOC_Os05g06660,
LOC_Os05g06680, LOC_Os05g06700, LOC_Os05g06730, LOC_Os05g06750, LOC_Os05g06770, LOC_Os05g06840, LOC_Os05g06920, LOC_Os05g06990, LOC_Os05g07030, LOC_Os05g07050, LOC_Os05g07070, LOC_Os05g07080, LOC_Os05g07220, LOC_Os05g07270, LOC_Os05g07280, LOC_Os05g07460, LOC_Os05g07600, LOC_Os05g07610, LOC_Os05g07632, LOC_Os05g07680, LOC_Os05g07690, LOC_Os05g07700, LOC_Os05g07790, LOC_Os05g07820, LOC_Os05g07860,
LOC_Os05g07870, LOC_Os05g07880, LOC_Os05g07950, LOC_Os05g08000, LOC_Os05g08010, LOC_Os05g08040, LOC_Os05g08280, LOC_Os05g08330, LOC_Os05g08380, LOC_Os05g08470, LOC_Os05g08490, LOC_Os05g08550, LOC_Os05g08554, LOC_Os05g08590, LOC_Os05g08600, LOC_Os05g08610, LOC_Os05g08650, LOC_Os05g08660, LOC_Os05g08710, LOC_Os05g08730, LOC_Os05g08820, LOC_Os05g08854, LOC_Os05g08960, LOC_Os05g09160, LOC_Os05g09370,
LOC_Os05g09400, LOC_Os05g09420, LOC_Os05g09440, LOC_Os05g09450, LOC_Os05g09460, LOC_Os05g09520, LOC_Os05g09570, LOC_Os05g09600, LOC_Os05g09620, LOC_Os05g09630, LOC_Os05g09670, LOC_Os05g09704, LOC_Os05g09716, LOC_Os05g09728, LOC_Os05g09736, LOC_Os05g10250, LOC_Os05g10270, LOC_Os05g10360, LOC_Os05g10580, LOC_Os05g10650, LOC_Os05g10730, LOC_Os05g10750, LOC_Os05g10770, LOC_Os05g10790, LOC_Os05g10870,
LOC_Os05g10910, LOC_Os05g11090, LOC_Os05g11220, LOC_Os05g11290, LOC_Os05g11330, LOC_Os05g11340, LOC_Os05g11370, LOC_Os05g11540, LOC_Os05g11550, LOC_Os05g11570, LOC_Os05g11580, LOC_Os05g11590, LOC_Os05g11630, LOC_Os05g11650, LOC_Os05g11660, LOC_Os05g11720, LOC_Os05g11850, LOC_Os05g11860, LOC_Os05g11890, LOC_Os05g11910, LOC_Os05g11950, LOC_Os05g12000, LOC_Os05g12094, LOC_Os05g12130, LOC_Os05g12170,
LOC_Os05g12300, LOC_Os05g12360, LOC_Os05g12450, LOC_Os05g12460, LOC_Os05g12560, LOC_Os05g12750, LOC_Os05g12790, LOC_Os05g13320, LOC_Os05g13350, LOC_Os05g13380, LOC_Os05g13440, LOC_Os05g13690, LOC_Os05g13770, LOC_Os05g13780, LOC_Os05g13790, LOC_Os05g13800, LOC_Os05g13810, LOC_Os05g13820, LOC_Os05g13940, LOC_Os05g13980, LOC_Os05g14010, LOC_Os05g14030, LOC_Os05g14170, LOC_Os05g14250, LOC_Os05g14270,
LOC_Os05g14310, LOC_Os05g14410, LOC_Os05g14420, LOC_Os05g14480, LOC_Os05g14590, LOC_Os05g14710, LOC_Os05g14720, LOC_Os05g14740, LOC_Os05g14790, LOC_Os05g14880, LOC_Os05g14950, LOC_Os05g15040, LOC_Os05g15070, LOC_Os05g15100, LOC_Os05g15180, LOC_Os05g15230, LOC_Os05g15270, LOC_Os05g15360, LOC_Os05g15610, LOC_Os05g15650, LOC_Os05g15660, LOC_Os05g15710, LOC_Os05g15780, LOC_Os05g15800, LOC_Os05g15850,
LOC_Os05g15890, LOC_Os05g15930, LOC_Os05g15940, LOC_Os05g16040, LOC_Os05g16200, LOC_Os05g16250, LOC_Os05g16290, LOC_Os05g16570, LOC_Os05g16600, LOC_Os05g16630, LOC_Os05g16670, LOC_Os05g16920, LOC_Os05g17120, LOC_Os05g17370, LOC_Os05g17630, LOC_Os05g18080, LOC_Os05g18260, LOC_Os05g18270, LOC_Os05g18330, LOC_Os05g18390, LOC_Os05g18550, LOC_Os05g18670, LOC_Os05g18690, LOC_Os05g18774, LOC_Os05g18940,
LOC_Os05g18960, LOC_Os05g18970, LOC_Os05g19010, LOC_Os05g19030, LOC_Os05g19050, LOC_Os05g19110, LOC_Os05g19120, LOC_Os05g19310, LOC_Os05g19390, LOC_Os05g19400, LOC_Os05g19410, LOC_Os05g19420, LOC_Os05g19480, LOC_Os05g19730, LOC_Os05g19970, LOC_Os05g19980, LOC_Os05g20039, LOC_Os05g20080, LOC_Os05g20470, LOC_Os05g20570, LOC_Os05g20700, LOC_Os05g20740, LOC_Os05g20830, LOC_Os05g20940, LOC_Os05g21020,
LOC_Os05g21100, LOC_Os05g21120, LOC_Os05g21210, LOC_Os05g22280, LOC_Os05g22550, LOC_Os05g22560, LOC_Os05g22600, LOC_Os05g22712, LOC_Os05g22716, LOC_Os05g22718, LOC_Os05g22724, LOC_Os05g22820, LOC_Os05g22850, LOC_Os05g22870, LOC_Os05g22930, LOC_Os05g23140, LOC_Os05g23220, LOC_Os05g23240, LOC_Os05g23320, LOC_Os05g23330, LOC_Os05g23393, LOC_Os05g23440, LOC_Os05g23470, LOC_Os05g23530, LOC_Os05g23620,
LOC_Os05g23670, LOC_Os05g23700, LOC_Os05g23800, LOC_Os05g23820, LOC_Os05g23890, LOC_Os05g23940, LOC_Os05g24000, LOC_Os05g24010, LOC_Os05g24070, LOC_Os05g24240, LOC_Os05g24360, LOC_Os05g24390, LOC_Os05g24530, LOC_Os05g24540, LOC_Os05g24550, LOC_Os05g24560, LOC_Os05g24580, LOC_Os05g24650, LOC_Os05g24770, LOC_Os05g24780, LOC_Os05g24900, LOC_Os05g24970, LOC_Os05g25020, LOC_Os05g25130, LOC_Os05g25170,
LOC_Os05g25180, LOC_Os05g25210, LOC_Os05g25270, LOC_Os05g25390, LOC_Os05g25400, LOC_Os05g25420, LOC_Os05g25540, LOC_Os05g26040, LOC_Os05g26194, LOC_Os05g26540, LOC_Os05g26680, LOC_Os05g26740, LOC_Os05g26870, LOC_Os05g26980, LOC_Os05g27060, LOC_Os05g27080, LOC_Os05g27110, LOC_Os05g27170, LOC_Os05g27180, LOC_Os05g27540, LOC_Os05g27550, LOC_Os05g27660, LOC_Os05g27720, LOC_Os05g27730, LOC_Os05g27790,
LOC_Os05g27820, LOC_Os05g28040, LOC_Os05g28070, LOC_Os05g28120, LOC_Os05g28310, LOC_Os05g28500, LOC_Os05g28630, LOC_Os05g28730, LOC_Os05g28800, LOC_Os05g29010, LOC_Os05g29050, LOC_Os05g29090, LOC_Os05g29140, LOC_Os05g29710, LOC_Os05g29770, LOC_Os05g29800, LOC_Os05g29829, LOC_Os05g29860, LOC_Os05g29880, LOC_Os05g29960, LOC_Os05g29974, LOC_Os05g29990, LOC_Os05g30030, LOC_Os05g30170, LOC_Os05g30210,
LOC_Os05g30240, LOC_Os05g30430, LOC_Os05g30440, LOC_Os05g30570, LOC_Os05g30700, LOC_Os05g30790, LOC_Os05g30800, LOC_Os05g30870, LOC_Os05g30880, LOC_Os05g31110, LOC_Os05g31254, LOC_Os05g31280, LOC_Os05g31330, LOC_Os05g31340, LOC_Os05g31350, LOC_Os05g31400, LOC_Os05g31480, LOC_Os05g31525, LOC_Os05g31690, LOC_Os05g31720, LOC_Os05g31744, LOC_Os05g31910, LOC_Os05g31920, LOC_Os05g32060, LOC_Os05g32110,
LOC_Os05g32120, LOC_Os05g32220, LOC_Os05g32310, LOC_Os05g32330, LOC_Os05g32360, LOC_Os05g32520, LOC_Os05g32580, LOC_Os05g32600, LOC_Os05g32670, LOC_Os05g32760, LOC_Os05g32780, LOC_Os05g32800, LOC_Os05g32840, LOC_Os05g32870, LOC_Os05g32880, LOC_Os05g33000, LOC_Os05g33030, LOC_Os05g33050, LOC_Os05g33090, LOC_Os05g33190, LOC_Os05g33350, LOC_Os05g33370, LOC_Os05g33390, LOC_Os05g33550, LOC_Os05g33554,
LOC_Os05g33590, LOC_Os05g33600, LOC_Os05g33710, LOC_Os05g33730, LOC_Os05g33740, LOC_Os05g33780, LOC_Os05g33860, LOC_Os05g33870, LOC_Os05g33890, LOC_Os05g33900, LOC_Os05g33910, LOC_Os05g33970, LOC_Os05g34070, LOC_Os05g34240, LOC_Os05g34270, LOC_Os05g34290, LOC_Os05g34300, LOC_Os05g34320, LOC_Os05g34480, LOC_Os05g34570, LOC_Os05g34580, LOC_Os05g34590, LOC_Os05g34640, LOC_Os05g34720, LOC_Os05g34770,
LOC_Os05g34870, LOC_Os05g34880, LOC_Os05g34890, LOC_Os05g34900, LOC_Os05g34910, LOC_Os05g34914, LOC_Os05g35090, LOC_Os05g35110, LOC_Os05g35140, LOC_Os05g35150, LOC_Os05g35170, LOC_Os05g35240, LOC_Os05g35320, LOC_Os05g35380, LOC_Os05g35410, LOC_Os05g35780, LOC_Os05g35890, LOC_Os05g35980, LOC_Os05g36020, LOC_Os05g36040, LOC_Os05g36100, LOC_Os05g36130, LOC_Os05g36160, LOC_Os05g36190, LOC_Os05g36260,
LOC_Os05g37140, LOC_Os05g37150, LOC_Os05g37170, LOC_Os05g37225, LOC_Os05g37434, LOC_Os05g37670, LOC_Os05g37730, LOC_Os05g37760, LOC_Os05g37830, LOC_Os05g37880, LOC_Os05g37930, LOC_Os05g37940, LOC_Os05g37950, LOC_Os05g38000, LOC_Os05g38230, LOC_Os05g38250, LOC_Os05g38300, LOC_Os05g38360, LOC_Os05g38560, LOC_Os05g38590, LOC_Os05g38640, LOC_Os05g38730, LOC_Os05g38820, LOC_Os05g38900, LOC_Os05g38930,
LOC_Os05g39020, LOC_Os05g39030, LOC_Os05g39060, LOC_Os05g39130, LOC_Os05g39140, LOC_Os05g39150, LOC_Os05g39190, LOC_Os05g39260, LOC_Os05g39330, LOC_Os05g39630, LOC_Os05g39640, LOC_Os05g39650, LOC_Os05g39730, LOC_Os05g39760, LOC_Os05g39860, LOC_Os05g39870, LOC_Os05g39900, LOC_Os05g39960, LOC_Os05g39970, LOC_Os05g40020, LOC_Os05g40040, LOC_Os05g40050, LOC_Os05g40060, LOC_Os05g40140, LOC_Os05g40190,
LOC_Os05g40250, LOC_Os05g40290, LOC_Os05g40330, LOC_Os05g40410, LOC_Os05g40420, LOC_Os05g40540, LOC_Os05g40590, LOC_Os05g40600, LOC_Os05g40610, LOC_Os05g40620, LOC_Os05g40640, LOC_Os05g40670, LOC_Os05g40720, LOC_Os05g40730, LOC_Os05g40870, LOC_Os05g41000, LOC_Os05g41130, LOC_Os05g41166, LOC_Os05g41190, LOC_Os05g41200, LOC_Os05g41210, LOC_Os05g41230, LOC_Os05g41270, LOC_Os05g41320, LOC_Os05g41370,
LOC_Os05g41420, LOC_Os05g41450, LOC_Os05g41480, LOC_Os05g41560, LOC_Os05g41820, LOC_Os05g41830, LOC_Os05g41900, LOC_Os05g41940, LOC_Os05g42010, LOC_Os05g42020, LOC_Os05g42060, LOC_Os05g42110, LOC_Os05g42120, LOC_Os05g42424, LOC_Os05g43030, LOC_Os05g43130, LOC_Os05g43140, LOC_Os05g43150, LOC_Os05g43180, LOC_Os05g43280, LOC_Os05g43490, LOC_Os05g43540, LOC_Os05g43582, LOC_Os05g43730, LOC_Os05g43770,
LOC_Os05g43950, LOC_Os05g44070, LOC_Os05g44120, LOC_Os05g44160, LOC_Os05g44230, LOC_Os05g44280, LOC_Os05g44380, LOC_Os05g44400, LOC_Os05g44490, LOC_Os05g44900, LOC_Os05g44910, LOC_Os05g44960, LOC_Os05g45020, LOC_Os05g45030, LOC_Os05g45050, LOC_Os05g45100, LOC_Os05g45110, LOC_Os05g45140, LOC_Os05g45270, LOC_Os05g45280, LOC_Os05g45310, LOC_Os05g45320, LOC_Os05g45350, LOC_Os05g45370, LOC_Os05g45390,
LOC_Os05g45600, LOC_Os05g45610, LOC_Os05g45620, LOC_Os05g45630, LOC_Os05g45660, LOC_Os05g45710, LOC_Os05g45740, LOC_Os05g45770, LOC_Os05g45810, LOC_Os05g45930, LOC_Os05g45940, LOC_Os05g45990, LOC_Os05g46000, LOC_Os05g46010, LOC_Os05g46030, LOC_Os05g46190, LOC_Os05g46240, LOC_Os05g46250, LOC_Os05g46310, LOC_Os05g46420, LOC_Os05g46490, LOC_Os05g46510, LOC_Os05g46530, LOC_Os05g46560, LOC_Os05g46580,
LOC_Os05g46600, LOC_Os05g46610, LOC_Os05g46620, LOC_Os05g46630, LOC_Os05g46640, LOC_Os05g46650, LOC_Os05g46690, LOC_Os05g46720, LOC_Os05g46890, LOC_Os05g46930, LOC_Os05g46950, LOC_Os05g47480, LOC_Os05g47540, LOC_Os05g47545, LOC_Os05g47560, LOC_Os05g47590, LOC_Os05g47660, LOC_Os05g47720, LOC_Os05g47750, LOC_Os05g47790, LOC_Os05g47820, LOC_Os05g47840, LOC_Os05g47890, LOC_Os05g47930, LOC_Os05g47980,
LOC_Os05g48070, LOC_Os05g48160, LOC_Os05g48180, LOC_Os05g48220, LOC_Os05g48300, LOC_Os05g48360, LOC_Os05g48380, LOC_Os05g48390, LOC_Os05g48416, LOC_Os05g48489, LOC_Os05g48600, LOC_Os05g48610, LOC_Os05g48670, LOC_Os05g48710, LOC_Os05g48760, LOC_Os05g48770, LOC_Os05g48780, LOC_Os05g48800, LOC_Os05g48850, LOC_Os05g48870, LOC_Os05g48900, LOC_Os05g48930, LOC_Os05g48970, LOC_Os05g49000, LOC_Os05g49030,
LOC_Os05g49040, LOC_Os05g49070, LOC_Os05g49200, LOC_Os05g49270, LOC_Os05g49380, LOC_Os05g49390, LOC_Os05g49450, LOC_Os05g49470, LOC_Os05g49480, LOC_Os05g49530, LOC_Os05g49590, LOC_Os05g49670, LOC_Os05g49760, LOC_Os05g49780, LOC_Os05g49790, LOC_Os05g49890, LOC_Os05g49900, LOC_Os05g49930, LOC_Os05g49940, LOC_Os05g49950, LOC_Os05g49980, LOC_Os05g50120, LOC_Os05g50210, LOC_Os05g50220, LOC_Os05g50260
